Organism: Glaciihabitans arcticus. Proteins placed by automatic annotation (unreviewed entries).

Member: ribonucleoside-diphosphate reductase (EC 1.17.4.1). Genes: EYE40_09040 (A0A4Q9GS90), EYE40_09030 (A0A4Q9GYV3)
  a 2'-deoxyribonucleoside 5'-diphosphate + [thioredoxin]-disulfide + H2O = a ribonucleoside 5'-diphosphate + [thioredoxin]-dithiol [RHEA:23252]

Pathway: DNA replication (genetic information processing) in Glaciihabitans arcticus.
